Pathway: Biosynthesis of vancomycin group antibiotics - Burkholderia plantarii ATCC 43733
KEGG pathway bpla01055
Organism: Burkholderia plantarii ATCC 43733 (Prokaryotes > Bacteria > Betaproteobacteria > Burkholderia)
Genes are placed on KEGG's reference pathway by orthology. The organism may not use every step.
Class: Metabolism > Metabolism of terpenoids and polyketides

[Reactions]
  dTDP-glucose => dTDP-4-oxo-6-deoxy-D-glucose. dTDP-glucose <=> dTDP-4-oxo-6-deoxy-D-glucose + H2O (R06513, EC 4.2.1.46). Catalysed by dTDP-glucose 4,6-dehydratase: bpln_1g07140.
  3,5-Dihydroxyphenylglyoxylate => 3,5-Dihydroxy-phenylglycine. 3,5-Dihydroxy-phenylglycine + 2-Oxoglutarate <=> 3,5-Dihydroxyphenylglyoxylate + L-Glutamate (R06634, EC 2.6.1.103). Catalysed by (S)-3,5-dihydroxyphenylglycine transaminase: bpln_1g14050.
  L-Tyrosine + 4-Hydroxyphenylglyoxylate => 3-(4-Hydroxyphenyl)pyruvate + L-4-Hydroxyphenylglycine. 4-Hydroxyphenylglyoxylate + L-Tyrosine <=> L-4-Hydroxyphenylglycine + 3-(4-Hydroxyphenyl)pyruvate (R06626, EC 2.6.1.103). Catalysed by (S)-3,5-dihydroxyphenylglycine transaminase: bpln_1g14050.
  (S)-4-Hydroxymandelate => 4-Hydroxyphenylglyoxylate. (S)-4-Hydroxymandelate + Oxygen <=> 4-Hydroxyphenylglyoxylate + Hydrogen peroxide (R06633, EC 1.1.3.46). Catalysed by 4-hydroxymandelate oxidase: bpln_1g26350.
